Organism: Lachnotalea glycerini. Proteins placed by automatic annotation (unreviewed entries).

Sub-pathway: (S)-dihydroorotate from bicarbonate
Step 1 of 3: carbamoyl-phosphate synthase (glutamine-hydrolyzing) (EC 6.3.5.5); glutaminase (EC 3.5.1.2). Genes: carA (CG710_009965, A0A255IKE5)
  hydrogencarbonate + L-glutamine + 2 ATP + H2O = carbamoyl phosphate + L-glutamate + 2 ADP + phosphate + 2 H(+) [RHEA:18633]
  L-glutamine + H2O = L-glutamate + NH4(+) [RHEA:15889]
Step 1 of 3: carbamoyl-phosphate synthase (glutamine-hydrolyzing) (EC 6.3.5.5); carbamoyl-phosphate synthase (ammonia) (EC 6.3.4.16). Genes: carB (CG710_009970, A0A255IKF1)
  hydrogencarbonate + L-glutamine + 2 ATP + H2O = carbamoyl phosphate + L-glutamate + 2 ADP + phosphate + 2 H(+) [RHEA:18633]
  hydrogencarbonate + NH4(+) + 2 ATP = carbamoyl phosphate + 2 ADP + phosphate + 2 H(+) [RHEA:18029]
Step 2 of 3: aspartate carbamoyltransferase (EC 2.1.3.2). Genes: pyrB (CG710_003865, A0A255I498), pyrB (CG710_004045, A0A255I539)
  carbamoyl phosphate + L-aspartate = N-carbamoyl-L-aspartate + phosphate + H(+) [RHEA:20013]
Step 3 of 3: dihydroorotase (EC 3.5.2.3). Genes: pyrC (CG710_009310, A0A371JFK0)
  (S)-dihydroorotate + H2O = N-carbamoyl-L-aspartate + H(+) [RHEA:24296]

Sub-pathway: orotate from (S)-dihydroorotate (NAD(+) route)
Step 1 of 1: dihydroorotate dehydrogenase (NAD(+)) (EC 1.3.1.14). Genes: pyrD (CG710_009295, A0A255I3B5)
  (S)-dihydroorotate + NAD(+) = orotate + NADH + H(+) [RHEA:13513]
  (S)-dihydroorotate + A = orotate + AH2 [RHEA:18073]

Sub-pathway: UMP from orotate
Step 1 of 2: orotate phosphoribosyltransferase (EC 2.4.2.10). Genes: pyrE (CG710_009290, A0A255I3P1)
  orotidine 5'-phosphate + diphosphate = orotate + 5-phospho-alpha-D-ribose 1-diphosphate [RHEA:10380]
Step 2 of 2: orotidine-5'-phosphate decarboxylase (EC 4.1.1.23). Genes: pyrF (CG710_009305, A0A371JFL1)
  orotidine 5'-phosphate + H(+) = UMP + CO2 [RHEA:11596]

Not placed at a step:
Other members. Genes: pyrK (CG710_009300, A0A255I5E8)

Pathway: UMP biosynthesis via de novo pathway (pyrimidine metabolism) in Lachnotalea glycerini.
